Betaine biosynthesis via choline pathway in Jannaschia pohangensis

Class: Amine and polyamine biosynthesis. Proteins placed by automatic annotation (unreviewed entries).

Sub-pathway: betaine aldehyde from choline (cytochrome c reductase route)
Step 1 of 1: choline dehydrogenase (EC 1.1.99.1). Genes: SAMN04488095_2864 (A0A1I3RC08)
  choline + A = betaine aldehyde + AH2 [RHEA:17433]

Not placed at a step:
Other members. Genes: betI (SAMN04488095_2867, A0A1I3RBU4)
